Upstream protein: SLC12A6
Organism: Homo sapiens
Modification: phosphorylation
Evidence: text mining, prediction, high-throughput screens or automatic expansion of pathway diagrams; not curated as such by hand; the effect may be indirect
Protein name: Solute carrier family 12 member 6

Proteins and sites reported downstream:
1. SLC12A6: Thr991 [RLIMS-P; PMID 26217182]